Glyoxylate cycle in Luteipulveratus halotolerans

Class: Carbohydrate metabolism. Proteins placed by automatic annotation (unreviewed entries).

Sub-pathway: (S)-malate from isocitrate
Step 2 of 2: malate synthase (EC 2.3.3.9). Genes: VV01_10460 (A0A0L6CI61), VV01_11215 (A0A0L6CIG5)
  glyoxylate + acetyl-CoA + H2O = (S)-malate + CoA + H(+) [RHEA:18181]
